L-methionine biosynthesis via salvage pathway in Fusarium venenatum

Class: Amino-acid biosynthesis. Proteins placed by automatic annotation (unreviewed entries).

Sub-pathway: S-methyl-5-thio-alpha-D-ribose 1-phosphate from S-methyl-5'-thioadenosine (phosphorylase route)
Step 1 of 1: S-methyl-5'-thioadenosine phosphorylase (EC 2.4.2.28). Genes: A0A2L2SZZ5
  S-methyl-5'-thioadenosine + phosphate = 5-(methylsulfanyl)-alpha-D-ribose 1-phosphate + adenine [RHEA:11852]

Sub-pathway: L-methionine from S-methyl-5-thio-alpha-D-ribose 1-phosphate
Step 1 of 6: S-methyl-5-thioribose-1-phosphate isomerase (EC 5.3.1.23). Genes: MRI1 (A0A2L2TBQ7)
  5-(methylsulfanyl)-alpha-D-ribose 1-phosphate = 5-(methylsulfanyl)-D-ribulose 1-phosphate [RHEA:19989]
Step 2 of 6: methylthioribulose 1-phosphate dehydratase (EC 4.2.1.109). Genes: MDE1 (A0A2L2TFF2)
  5-(methylsulfanyl)-D-ribulose 1-phosphate = 5-methylsulfanyl-2,3-dioxopentyl phosphate + H2O [RHEA:15549]
Step 5 of 6: acireductone dioxygenase (Ni(2+)-requiring) (EC 1.13.11.53); acireductone dioxygenase (Fe(2+)-requiring) (EC 1.13.11.54). Genes: ADI1 (A0A2L2TXB8)
  1,2-dihydroxy-5-(methylsulfanyl)pent-1-en-3-one + O2 = 3-(methylsulfanyl)propanoate + CO + formate + 2 H(+) [RHEA:14161]
  1,2-dihydroxy-5-(methylsulfanyl)pent-1-en-3-one + O2 = 4-methylsulfanyl-2-oxobutanoate + formate + 2 H(+) [RHEA:24504]
